Pathway: Cyanoamino acid metabolism - Cloacibacterium normanense
KEGG pathway cnr00460
Organism: Cloacibacterium normanense (Prokaryotes > Bacteria > Bacteroidota > Cloacibacterium)
Derived from the reference map by orthology, which does not show that the pathway is active here.
Only part of this genome's gene assignments is listed here.
Class: Metabolism > Metabolism of other amino acids

## Reactions
L-Asparagine => L-Aspartate. L-Asparagine + H2O <=> L-Aspartate + Ammonia (R00485, EC 3.5.1.1). Catalysed by L-asparaginase / beta-aspartyl-peptidase: EB819_06915.
3-Cyano-L-alanine => gamma-Glutamyl-beta-cyanoalanine. 3-Cyano-L-alanine + L-Glutamate <=> gamma-Glutamyl-beta-cyanoalanine + H2O (R03970, EC 2.3.2.2). Catalysed by gamma-glutamyltranspeptidase / glutathione hydrolase: ggt (EB819_06230).
3-Aminopropiononitrile => gamma-Glutamyl-beta-aminopropiononitrile. 3-Aminopropiononitrile + L-Glutamate <=> gamma-Glutamyl-beta-aminopropiononitrile + H2O (R03971, EC 2.3.2.2). Catalysed by gamma-glutamyltranspeptidase / glutathione hydrolase: ggt.
Dhurrin => (S)-4-Hydroxymandelonitrile. Dhurrin + H2O <=> (S)-4-Hydroxymandelonitrile + beta-D-Glucose (R10035, EC 3.2.1.21). Catalysed by beta-glucosidase: bglX (EB819_00515), bglX (EB819_11625).
Glycine <=> L-Serine. 5,10-Methylenetetrahydrofolate + Glycine + H2O <=> Tetrahydrofolate + L-Serine (R00945, EC 2.1.2.1). Catalysed by glycine hydroxymethyltransferase: EB819_08625.
Prunasin => Mandelonitrile. Prunasin + H2O <=> Mandelonitrile + D-Glucose (R02558, EC 3.2.1.21). Catalysed by beta-glucosidase: bglX.
Amygdalin => Prunasin. Prunasin + D-Glucose <=> Amygdalin + H2O (R02985, EC 3.2.1.21). Catalysed by beta-glucosidase: bglX.
Lotaustralin => (2R)-2-Hydroxy-2-methylbutanenitrile. Lotaustralin + H2O <=> (2R)-2-Hydroxy-2-methylbutanenitrile + beta-D-Glucose (R10039, EC 3.2.1.21). Catalysed by beta-glucosidase: bglX.
Linamarin => Acetone cyanohydrin. Linamarin + H2O <=> Acetone cyanohydrin + beta-D-Glucose (R10040, EC 3.2.1.21). Catalysed by beta-glucosidase: bglX.
